D-alanine biosynthesis in Psychrobacter urativorans

Class: Amino-acid biosynthesis. Proteins placed by automatic annotation (unreviewed entries).

Sub-pathway: D-alanine from L-alanine
Step 1 of 1: alanine racemase (EC 5.1.1.1). Genes: AOC03_00285 (A0A0M3V874)
  L-alanine = D-alanine [RHEA:20249]
